Organism: Boechera stricta
Source: PlantRegMap
Method: promoter scan with the factor's binding motif, no further support

Genes with the motif in their promoter (528):
Bostr.26833s0035, Bostr.16335s0014, Bostr.10199s0113, Bostr.27895s0009, Bostr.7867s0174, Bostr.22252s0098, Bostr.7867s1632, Bostr.26833s0521, Bostr.7867s0290, Bostr.26833s0278, Bostr.15774s0220, Bostr.25889s0001, Bostr.23794s0204, Bostr.13129s0040, Bostr.26959s0362, Bostr.28625s0125, Bostr.18473s0295, Bostr.19424s0691, Bostr.27895s0111, Bostr.28243s0066, Bostr.10273s0466, Bostr.30275s0290, Bostr.3148s0141, Bostr.6758s0032, Bostr.29827s0225,
Bostr.5325s0118, Bostr.9638s0014, Bostr.19766s0001, Bostr.13158s0224, Bostr.15697s0325, Bostr.16335s0001, Bostr.3877s0058, Bostr.1460s0140, Bostr.26833s0206, Bostr.15774s0260, Bostr.13158s0055, Bostr.20903s0183, Bostr.7867s1464, Bostr.13175s0062, Bostr.10689s0015, Bostr.19424s0652, Bostr.20129s0460, Bostr.30275s0075, Bostr.0568s0546, Bostr.12659s0204, Bostr.10040s0224, Bostr.13671s0282, Bostr.2570s0128, Bostr.13129s0249, Bostr.7128s0382,
Bostr.20505s0176, Bostr.2902s0100, Bostr.30275s0043, Bostr.10040s0288, Bostr.26527s0217, Bostr.29223s0084, Bostr.26959s0263, Bostr.29223s0198, Bostr.2021s0042, Bostr.10689s0136, Bostr.7867s0863, Bostr.10273s0368, Bostr.6864s0032, Bostr.1040s0044, Bostr.2902s0192, Bostr.25375s0021, Bostr.10040s0037, Bostr.23794s0669, Bostr.25463s0309, Bostr.7128s0406, Bostr.23794s0357, Bostr.23997s0007, Bostr.26613s0006, Bostr.19424s0565, Bostr.26527s0024,
Bostr.29223s0197, Bostr.2902s0262, Bostr.2128s0015, Bostr.25219s0259, Bostr.10273s0147, Bostr.21419s0001, Bostr.8819s0026, Bostr.7128s0054, Bostr.25993s0474, Bostr.3148s0126, Bostr.12302s0050, Bostr.25219s0004, Bostr.25463s0094, Bostr.5325s0104, Bostr.23794s0192, Bostr.6864s0149, Bostr.15774s0333, Bostr.25219s0217, Bostr.10689s0037, Bostr.20903s0022, Bostr.7365s0030, Bostr.9017s0014, Bostr.4824s0016, Bostr.18351s0026, Bostr.7867s0291,
Bostr.24399s0060, Bostr.13129s0284, Bostr.26833s0920, Bostr.7867s0414, Bostr.7903s0017, Bostr.7128s0526, Bostr.18473s0379, Bostr.21234s0001, Bostr.2570s0147, Bostr.7867s1210, Bostr.9345s0013, Bostr.15697s0077, Bostr.25219s0223, Bostr.28243s0062, Bostr.7365s0031, Bostr.25463s0400, Bostr.3751s0012, Bostr.28625s0312, Bostr.19424s0963, Bostr.7867s0710, Bostr.7903s0149, Bostr.9600s0019, Bostr.7867s0712, Bostr.13129s0132, Bostr.26326s0085,
Bostr.0597s0046, Bostr.30275s0291, Bostr.0556s0558, Bostr.5022s0068, Bostr.19424s0377, Bostr.7128s0544, Bostr.5763s0031, Bostr.7305s0081, Bostr.22252s0096, Bostr.24513s0065, Bostr.18351s0138, Bostr.30275s0270, Bostr.0568s0447, Bostr.26833s0368, Bostr.27991s0009, Bostr.2021s0101, Bostr.24399s0024, Bostr.26527s0029, Bostr.26833s0327, Bostr.20903s0001, Bostr.5325s0099, Bostr.26675s0245, Bostr.3359s0122, Bostr.3979s0001, Bostr.12645s0005,
Bostr.20903s0123, Bostr.19424s0002, Bostr.25219s0189, Bostr.26675s0099, Bostr.0556s0711, Bostr.20129s0533, Bostr.7903s0066, Bostr.18351s0153, Bostr.21382s0001, Bostr.2021s0093, Bostr.26527s0348, Bostr.0124s0113, Bostr.10479s0002, Bostr.26833s0633, Bostr.7903s0135, Bostr.18473s0178, Bostr.20129s0048, Bostr.3148s0117, Bostr.26527s0349, Bostr.25993s0546, Bostr.15697s0446, Bostr.7128s0394, Bostr.10058s0038, Bostr.19424s0877, Bostr.25993s0197,
Bostr.29514s0034, Bostr.19424s0196, Bostr.27895s0164, Bostr.26959s0092, Bostr.20129s0360, Bostr.13671s0251, Bostr.2021s0097, Bostr.19046s0102, Bostr.7867s0425, Bostr.5763s0089, Bostr.7867s0906, Bostr.25219s0399, Bostr.25993s0243, Bostr.2983s0122, Bostr.8169s0030, Bostr.25463s0110, Bostr.10040s0279, Bostr.29514s0021, Bostr.23794s0797, Bostr.22252s0095, Bostr.3359s0101, Bostr.25993s0068, Bostr.19424s1136, Bostr.2983s0183, Bostr.7128s0674,
Bostr.29223s0104, Bostr.27991s0055, Bostr.3148s0261, Bostr.26833s0618, Bostr.7200s0119, Bostr.26959s0244, Bostr.30275s0429, Bostr.1774s0028, Bostr.20129s0229, Bostr.7867s0173, Bostr.20129s0047, Bostr.24513s0194, Bostr.23794s0112, Bostr.13404s0019, Bostr.23794s0409, Bostr.28625s0079, Bostr.28625s0033, Bostr.26959s0068, Bostr.28625s0285, Bostr.20129s0485, Bostr.22252s0069, Bostr.30275s0363, Bostr.0568s0487, Bostr.22252s0211, Bostr.15774s0076,
Bostr.12659s0265, Bostr.26959s0213, Bostr.28625s0186, Bostr.6864s0025, Bostr.19046s0089, Bostr.15774s0187, Bostr.9638s0009, Bostr.8819s0186, Bostr.28625s0279, Bostr.7867s0780, Bostr.13129s0028, Bostr.7128s0614, Bostr.7867s0344, Bostr.6251s0052, Bostr.3148s0006, Bostr.13671s0366, Bostr.0556s0455, Bostr.6864s0109, Bostr.0597s0067, Bostr.19424s0969, Bostr.5342s0016, Bostr.9638s0062, Bostr.25993s0409, Bostr.10689s0054, Bostr.19424s0968,
Bostr.13944s0001, Bostr.25993s0269, Bostr.3751s0048, Bostr.26326s0132, Bostr.7128s0227, Bostr.29827s0265, Bostr.20055s0043, Bostr.7867s0797, Bostr.10089s0015, Bostr.0597s0182, Bostr.30057s0028, Bostr.10058s0030, Bostr.7867s1285, Bostr.10273s0146, Bostr.12659s0298, Bostr.28625s0286, Bostr.1040s0052, Bostr.15654s0056, Bostr.3640s0039, Bostr.25219s0054, Bostr.0556s0563, Bostr.2570s0216, Bostr.13158s0164, Bostr.8819s0067, Bostr.10058s0022,
Bostr.10040s0232, Bostr.0124s0153, Bostr.15697s0108, Bostr.23794s0865, Bostr.0568s0414, Bostr.26959s0388, Bostr.2392s0010, Bostr.13158s0103, Bostr.25463s0380, Bostr.26833s0103, Bostr.28625s0099, Bostr.22252s0347, Bostr.24513s0191, Bostr.24399s0056, Bostr.0697s0140, Bostr.25463s0144, Bostr.20129s0544, Bostr.26959s0266, Bostr.12659s0066, Bostr.26833s0107, Bostr.26527s0301, Bostr.0568s0203, Bostr.6758s0060, Bostr.13158s0230, Bostr.5022s0026,
Bostr.2570s0110, Bostr.7867s0108, Bostr.7305s0080, Bostr.10040s0132, Bostr.20129s0116, Bostr.26833s0262, Bostr.20129s0541, Bostr.18351s0067, Bostr.20903s0211, Bostr.25463s0381, Bostr.19424s0961, Bostr.26959s0212, Bostr.7128s0049, Bostr.19424s1014, Bostr.26833s0252, Bostr.15697s0144, Bostr.26675s0388, Bostr.3148s0003, Bostr.25219s0410, Bostr.7867s0217, Bostr.20903s0182, Bostr.7867s0186, Bostr.3751s0013, Bostr.0556s0470, Bostr.18473s0311,
Bostr.12302s0109, Bostr.3751s0044, Bostr.7867s0603, Bostr.30275s0056, Bostr.20903s0045, Bostr.25219s0007, Bostr.0556s0113, Bostr.19424s0854, Bostr.24513s0193, Bostr.19046s0084, Bostr.26833s0847, Bostr.26833s0484, Bostr.19424s0612, Bostr.26527s0302, Bostr.17775s0029, Bostr.18473s0130, Bostr.9345s0017, Bostr.23794s0508, Bostr.25219s0522, Bostr.26833s0967, Bostr.12645s0014, Bostr.0124s0016, Bostr.7867s0452, Bostr.18473s0008, Bostr.7867s0172,
Bostr.15697s0413, Bostr.25219s0497, Bostr.22252s0346, Bostr.26959s0359, Bostr.13129s0157, Bostr.13671s0257, Bostr.7867s0981, Bostr.26833s0148, Bostr.13129s0384, Bostr.7867s0927, Bostr.21942s0005, Bostr.29223s0143, Bostr.10273s0067, Bostr.5022s0056, Bostr.7867s0145, Bostr.2128s0037, Bostr.15697s0322, Bostr.26833s0825, Bostr.29827s0224, Bostr.29827s0264, Bostr.3640s0133, Bostr.10273s0374, Bostr.14881s0004, Bostr.7128s0657, Bostr.10273s0366,
Bostr.6371s0001, Bostr.0597s0096, Bostr.3359s0029, Bostr.10273s0369, Bostr.13129s0225, Bostr.7128s0420, Bostr.19424s0613, Bostr.5342s0017, Bostr.24513s0176, Bostr.15697s0177, Bostr.25219s0238, Bostr.13671s0103, Bostr.22157s0070, Bostr.26527s0452, Bostr.20129s0444, Bostr.0556s0560, Bostr.3148s0050, Bostr.12722s0010, Bostr.0597s0197, Bostr.20903s0044, Bostr.20129s0196, Bostr.7128s0491, Bostr.19424s0952, Bostr.7867s0779, Bostr.7128s0395,
Bostr.13158s0078, Bostr.10040s0272, Bostr.25219s0345, Bostr.13671s0017, Bostr.26675s0067, Bostr.26527s0474, Bostr.26833s0003, Bostr.18351s0213, Bostr.25219s0261, Bostr.2902s0092, Bostr.24340s0009, Bostr.26833s0485, Bostr.28625s0080, Bostr.30057s0010, Bostr.10689s0135, Bostr.2983s0046, Bostr.7867s1368, Bostr.20903s0207, Bostr.25993s0220, Bostr.3640s0038, Bostr.30057s0053, Bostr.5763s0016, Bostr.7867s0559, Bostr.7365s0058, Bostr.20903s0128,
Bostr.7867s1083, Bostr.23794s0273, Bostr.22252s0132, Bostr.20129s0065, Bostr.30275s0312, Bostr.0556s0733, Bostr.26959s0210, Bostr.26833s0433, Bostr.11568s0015, Bostr.6864s0137, Bostr.3359s0046, Bostr.25463s0102, Bostr.23794s0853, Bostr.3148s0038, Bostr.15697s0074, Bostr.26326s0127, Bostr.27991s0039, Bostr.8819s0071, Bostr.26959s0398, Bostr.25993s0480, Bostr.10273s0345, Bostr.19424s0144, Bostr.13129s0110, Bostr.7365s0010, Bostr.2983s0211,
Bostr.26228s0001, Bostr.12302s0075, Bostr.0556s0292, Bostr.27991s0041, Bostr.21879s0002, Bostr.7867s0667, Bostr.7867s0024, Bostr.26833s0457, Bostr.25219s0239, Bostr.13671s0298, Bostr.0597s0198, Bostr.26675s0009, Bostr.8819s0027, Bostr.8169s0033, Bostr.10479s0001, Bostr.13944s0002, Bostr.7200s0132, Bostr.26675s0096, Bostr.15697s0078, Bostr.18473s0007, Bostr.0556s0471, Bostr.2570s0300, Bostr.2570s0217, Bostr.21794s0002, Bostr.19424s0902,
Bostr.0556s0051, Bostr.22252s0133, Bostr.7128s0700, Bostr.26527s0414, Bostr.7867s1043, Bostr.26959s0004, Bostr.7903s0052, Bostr.26833s0742, Bostr.12645s0016, Bostr.9600s0023, Bostr.18351s0254, Bostr.27895s0003, Bostr.20903s0101, Bostr.25463s0307, Bostr.7128s0400, Bostr.9017s0011, Bostr.2570s0178, Bostr.7903s0004, Bostr.0568s0189, Bostr.26527s0473, Bostr.10689s0099, Bostr.13671s0198, Bostr.10273s0190, Bostr.27991s0209, Bostr.20505s0017,
Bostr.11793s0118, Bostr.18473s0384, Bostr.12659s0105, Bostr.25219s0224, Bostr.2902s0353, Bostr.23794s0107, Bostr.1774s0039, Bostr.26675s0404, Bostr.7200s0109, Bostr.22252s0192, Bostr.23794s0670, Bostr.0124s0146, Bostr.12659s0016, Bostr.9017s0010, Bostr.28794s0033, Bostr.26833s0948, Bostr.22252s0082, Bostr.24513s0161, Bostr.0568s0517, Bostr.8705s0007, Bostr.10273s0231, Bostr.22706s0001, Bostr.25463s0398, Bostr.18473s0198, Bostr.20903s0191,
Bostr.3148s0005, Bostr.2021s0079, Bostr.26833s0263

Regulon: Bostr.5022s0044 targets
